Gluconeogenesis in Corynebacterium genitalium ATCC 33030

Class: Carbohydrate biosynthesis. Proteins placed by automatic annotation (unreviewed entries).

Member: phosphoenolpyruvate carboxykinase (GTP) (EC 4.1.1.32). Genes: pckG (HMPREF0291_10733, D7W9J5)
  oxaloacetate + GTP = phosphoenolpyruvate + GDP + CO2 [RHEA:10388]
Member: fructose-bisphosphatase (EC 3.1.3.11). Genes: glpX (HMPREF0291_12012, D7WDX4)
  beta-D-fructose 1,6-bisphosphate + H2O = beta-D-fructose 6-phosphate + phosphate [RHEA:11064]
Member: glucose-6-phosphate isomerase (EC 5.3.1.9). Genes: pgi (HMPREF0291_12135, D7WEQ2)
  alpha-D-glucose 6-phosphate = beta-D-fructose 6-phosphate [RHEA:11816]
Member: triose-phosphate isomerase (EC 5.3.1.1). Genes: tpiA (HMPREF0291_11560, D7WCM2)
  D-glyceraldehyde 3-phosphate = dihydroxyacetone phosphate [RHEA:18585]
Member: pyruvate carboxylase (EC 6.4.1.1). Genes: pyc (HMPREF0291_10127, D7WAI8)
  hydrogencarbonate + pyruvate + ATP = oxaloacetate + ADP + phosphate + H(+) [RHEA:20844]
